Amino sugar and nucleotide sugar metabolism in Photorhabdus asymbiotica subsp. asymbiotica (strain ATCC 43949 / 3105-77)
Subsystem of Path2Models BMID000000140447, a genome-scale metabolic model of Photorhabdus asymbiotica subsp. asymbiotica (strain ATCC 43949 / 3105-77). It holds 46 reactions and 62 genes.
The model assigns no subsystems; reactions are grouped by the KEGG pathway of their KEGG reaction, so a group may be only a fragment of its pathway. Arrows are two-way because the pipeline did not curate directions.

1. UDP-glucose 4-epimerase (MNXR55998_i), EC 5.1.3.2
   UDP-D-glucose(2-) ⇌ UDP-alpha-D-galactose  (intracellular)
   Genes: PAU_04343 or MetaCyc_GJQ0_4499_MONOMER
   KEGG R00291

2. UDP-glucose:alpha-D-galactose-1-phosphate uridylyltransferase (MNXR56013_i), EC 2.7.7.12
   alpha-D-galactose 1-phosphate(2-) + UDP-D-glucose(2-) ⇌ alpha-D-glucose 1-phosphate(2-) + UDP-alpha-D-galactose  (intracellular)
   Genes: PAU_00540 or MetaCyc_GJQ0_557_MONOMER
   KEGG R00955

3. alpha-D-Glucose 1-phosphate 1,6-phosphomutase (MNXR34277_i), EC 5.4.2.10, 5.4.2.2, 5.4.2.5, 5.4.2.6, 5.4.2.8
   alpha-D-glucose 6-phosphate(2-) ⇌ alpha-D-glucose 1-phosphate(2-)  (intracellular)
   Genes: PAU_02994 or MetaCyc_GJQ0_3088_MONOMER
   KEGG R00959

4. UTP:alpha-D-glucose-1-phosphate uridylyltransferase (MNXR37123_i), EC 2.7.7.9
   H(+) + diphosphate(3-) + UDP-D-glucose(2-) ⇌ H(+) + UTP (3-) + alpha-D-glucose 1-phosphate(2-)  (intracellular)
   Genes: PAU_02025 or MetaCyc_GJQ0_2098_MONOMER
   KEGG R00289

5. UTP:N-acetyl-alpha-D-glucosamine-1-phosphate uridylyltransferase (MNXR5200_i), EC 2.7.7.23
   H(+) + diphosphate(3-) + UDP-N-acetyl-alpha-D-glucosamine(2-) ⇌ H(+) + UTP (3-) + N-acetyl-alpha-D-glucosamine 1-phosphate(2-)  (intracellular)
   Genes: PAU_00034 or MetaCyc_GJQ0_34_MONOMER
   KEGG R00416

6. Acetyl-CoA:D-glucosamine-1-phosphate N-acetyltransferase (MNXR2417_i), EC 2.3.1.157
   H(+) + CoA + N-acetyl-alpha-D-glucosamine 1-phosphate(2-) ⇌ acetyl-CoA(4-) + alpha-D-glucosamine 1-phosphate(1-)  (intracellular)
   Genes: PAU_00034 or MetaCyc_GJQ0_34_MONOMER
   KEGG R05332

7. acetyl-CoA:UDP-2-acetamido-3-amino-2,3-dideoxy-alpha-D-glucuronate 3-N-acetyltransferase (MNXR57324_i), EC 2.3.1.201, 2.3.1.-
   H(+) + CoA + UDP-2,3-diacetamido-2,3-dideoxy-alpha-D-glucuronate ⇌ acetyl-CoA(4-) + UDP-2-acetamido-3-amino-2,3-dideoxy-alpha-D-glucuronate  (intracellular)
   Genes: PAU_04313
   KEGG R10100

8. UDP-2-acetamido-3-amino-2,3-dideoxy-alpha-D-glucuronate:2-oxoglutarate aminotransferase (MNXR61391_i), EC 2.6.1.-, 2.6.1.98
   2-oxoglutarate + UDP-2-acetamido-3-amino-2,3-dideoxy-alpha-D-glucuronate ⇌ UDP-2-acetamido-2-deoxy-alpha-D-ribo-hex-3-uluronate + L-glutamate  (intracellular)
   Genes: PAU_04314
   KEGG R10141

9. UDP-N-acetyl-2-amino-2-deoxy-alpha-D-glucuronate:NAD+ 3-oxidoreductase (MNXR61390_i), EC 1.1.1.-, 1.1.1.335
   H(+) + NADH(2-) + UDP-2-acetamido-2-deoxy-alpha-D-ribo-hex-3-uluronate ⇌ UDP-N-2-acetamido-2-deoxy-alpha-D-glucuronate + NAD(+)  (intracellular)
   Genes: PAU_04312
   KEGG R10140

10. UDP-N-acetyl-D-glucosamine:NAD+ 6-oxidoreductase (MNXR56579_i), EC 1.1.1.136
   H2O + UDP-N-acetyl-alpha-D-glucosamine(2-) + 2 NAD(+) ⇌ 3 H(+) + 2 NADH(2-) + UDP-N-2-acetamido-2-deoxy-alpha-D-glucuronate  (intracellular)
   Genes: PAU_04311
   KEGG R00421

11. R06894 (MNXR60312_i), EC 1.1.1.-
   H2O + 2 NAD(+) + UDP-N-acetyl-alpha-D-galactosamine ⇌ 2 H(+) + H(+) + 2 NADH(2-) + UDP-N-2-acetamido-2-deoxy-alpha-D-glucuronate  (intracellular)
   Genes: PAU_04337
   KEGG R06894

12. UDP-glucose:NAD+ 6-oxidoreductase (MNXR24865_i), EC 1.1.1.22
   H2O + UDP-D-glucose(2-) + 2 NAD(+) ⇌ 3 H(+) + 2 NADH(2-) + UDP-alpha-D-glucuronate(3-)  (intracellular)
   Genes: PAU_02026 or MetaCyc_GJQ0_2099_MONOMER or MetaCyc_GJQ0_4467_MONOMER
   KEGG R00286

13. UDP-N-acetyl-D-mannosamine:NAD+ 1-oxidoreductase (MNXR55975_i), EC 1.1.1.336
   H2O + 2 NAD(+) + UDP-N-acetyl-alpha-D-mannosamine ⇌ 3 H(+) + 2 NADH(2-) + UDP-N-acetyl-alpha-D-mannosaminouronate  (intracellular)
   Genes: PAU_04139
   KEGG R03317

14. UDP-N-acetylmuramate:NADP+ oxidoreductase (MNXR56251_i), EC 1.1.1.158
   H(+) + NADH(2-) + UDP-N-acetyl-3-O-(1-carboxylatovinyl)-alpha-D-glucosamine ⇌ UDP-N-acetyl-alpha-D-muramate + NAD(+)  (intracellular)
   Genes: PAU_04225
   KEGG R03191

15. R07658 (MNXR5228_i), EC 1.1.1.305
   NAD(+) + UDP-alpha-D-glucuronate(3-) ⇌ NADH(2-) + CO(2) + UDP-beta-L-threo-pentopyranos-4-ulose(2-)  (intracellular)
   Genes: PAU_01877 or MetaCyc_GJQ0_1946_MONOMER
   KEGG R07658

16. R07659 (MNXR32552_i), EC 2.6.1.87
   UDP-4-amino-4-deoxy-beta-L-arabinose + 2-oxoglutarate ⇌ UDP-beta-L-threo-pentopyranos-4-ulose(2-) + L-glutamate  (intracellular)
   Genes: PAU_01875 or MetaCyc_GJQ0_1944_MONOMER
   KEGG R07659

17. L-glutamine:D-fructose-6-phosphate isomerase (deaminating) (MNXR37162_i), EC 2.6.1.16
   L-glutamine zwitterion + beta-D-fructofuranose 6-phosphate(2-) ⇌ 2-ammonio-2-deoxy-D-glucopyranose 6-phosphate(1-) + L-glutamate  (intracellular)
   Genes: PAU_00033 or PAU_01729 or PAU_03089 or MetaCyc_GJQ0_33_MONOMER
   KEGG R00768

18. D-glucosamine-6-phosphate aminohydrolase (ketol isomerizing) (MNXR37125_i), EC 3.5.99.6
   H2O + 2-ammonio-2-deoxy-D-glucopyranose 6-phosphate(1-) ⇌ NH4(+) + beta-D-fructofuranose 6-phosphate(2-)  (intracellular)
   Genes: PAU_03089 or PAU_01729 or PAU_00033 or MetaCyc_GJQ0_3184_MONOMER
   KEGG R00765

19. alpha-D-Glucose 6-phosphate ketol-isomerase (MNXR35757_i), EC 5.3.1.9
   beta-D-fructofuranose 6-phosphate(2-) ⇌ alpha-D-glucose 6-phosphate(2-)  (intracellular)
   Genes: PAU_03932 or MetaCyc_GJQ0_4058_MONOMER
   KEGG R02740

20. Protein-N(pai)-phosphohistidine:sugar N(pai)-phosphotransferase (MNXR15133_i), EC 2.7.1.69
   2 H(+) + alpha-D-glucose 6-phosphate(2-) + Protein histidine ⇌ D-glucopyranose + Protein N(pi)-phospho-L-histidine  (intracellular)
   Genes: PAU_01402
   KEGG R02738

21. Protein-N(pai)-phosphohistidine:sugar N(pai)-phosphotransferase (MNXR15097_i), EC 2.7.1.69
   2 H(+) + D-mannopyranose 6-phosphate(2-) + Protein histidine ⇌ D-mannopyranose + Protein N(pi)-phospho-L-histidine  (intracellular)
   Genes: PAU_01835 or PAU_01836 or PAU_01837
   KEGG R02630

22. Protein-N(pai)-phosphohistidine:sugar N(pai)-phosphotransferase (MNXR18215_i), EC 2.7.1.69
   2 H(+) + N-acetyl-beta-muramate 6-phosphate + Protein histidine ⇌ N-acetylmuramate + Protein N(pi)-phospho-L-histidine  (intracellular)
   Genes: PAU_00314 or PAU_01402
   KEGG R08559

23. Protein-N(pai)-phosphohistidine:sugar N(pai)-phosphotransferase (MNXR15961_i), EC 2.7.1.69
   2 H(+) + N-acetyl-D-glucosamine 6-phosphate + Protein histidine ⇌ N-acetyl-D-glucosamine + Protein N(pi)-phospho-L-histidine  (intracellular)
   Genes: PAU_03088
   KEGG R05199

24. chitobiose N-acetylglucosaminohydrolase (MNXR5635_i), EC 3.2.1.52
   N,N'-diacetylchitobiose + H2O ⇌ 2 N-acetyl-D-glucosamine  (intracellular)
   Genes: PAU_01716 or PAU_03084 or MetaCyc_GJQ0_1783_MONOMER
   KEGG R00022, R06141

25. ATP:D-mannose 6-phosphotransferase (MNXR2949_i), EC 2.7.1.1, 2.7.1.7
   H(+) + D-mannopyranose 6-phosphate(2-) + ADP ⇌ D-mannopyranose + ATP  (intracellular)
   Genes: PAU_01835 or PAU_01836 or PAU_01837
   KEGG R01326

26. ATP:alpha-D-glucose 6-phosphotransferase (MNXR14890_i), EC 2.7.1.1, 2.7.1.2
   H(+) + alpha-D-glucose 6-phosphate(2-) + ADP ⇌ ATP + alpha-D-glucose  (intracellular)
   Genes: PAU_01412
   KEGG R01786

27. Polyphosphate:D-glucose 6-phosphotransferase (MNXR14977_i), EC 2.7.1.63
   an oligophosphate + alpha-D-glucose ⇌ an oligophosphate + alpha-D-glucose 6-phosphate(2-)  (intracellular)
   Genes: PAU_01412
   KEGG R02189

28. ATP:D-fructose 6-phosphotransferase (MNXR35952_i), EC 2.7.1.1, 2.7.1.4
   H(+) + ADP + beta-D-fructofuranose 6-phosphate(2-) ⇌ beta-D-fructofuranose + ATP  (intracellular)
   Genes: PAU_01258
   KEGG R00760, R00867

29. D-mannose-6-phosphate aldose-ketose-isomerase (MNXR35641_i), EC 5.3.1.8
   beta-D-fructofuranose 6-phosphate(2-) ⇌ D-mannopyranose 6-phosphate(2-)  (intracellular)
   Genes: PAU_02157 or MetaCyc_GJQ0_2230_MONOMER
   KEGG R00772, R01819

30. D-mannose 6-phosphate 1,6-phosphomutase (MNXR4351_i), EC 5.4.2.8
   alpha-D-mannose 1-phosphate(2-) ⇌ D-mannopyranose 6-phosphate(2-)  (intracellular)
   Genes: MetaCyc_GJQ0_4164_MONOMER
   KEGG R01818

31. N-Acetyl-D-glucosamine-6-phosphate amidohydrolase (MNXR542_i), EC 3.5.1.25
   H2O + N-acetyl-D-glucosamine 6-phosphate ⇌ acetate + 2-ammonio-2-deoxy-D-glucopyranose 6-phosphate(1-)  (intracellular)
   Genes: PAU_03090 or MetaCyc_GJQ0_3185_MONOMER
   KEGG R02059

32. D-Glucosamine 1-phosphate 1,6-phosphomutase (MNXR4183_i), EC 5.4.2.10, 5.4.2.2
   alpha-D-glucosamine 1-phosphate(1-) ⇌ 2-ammonio-2-deoxy-D-glucopyranose 6-phosphate(1-)  (intracellular)
   Genes: PAU_04033 or MetaCyc_GJQ0_4164_MONOMER
   KEGG R02060

33. acetyl-CoA:D-glucosamine-6-phosphate N-acetyltransferase (MNXR375_i), EC 2.3.1.4
   H(+) + CoA + N-acetyl-D-glucosamine 6-phosphate ⇌ acetyl-CoA(4-) + 2-ammonio-2-deoxy-D-glucopyranose 6-phosphate(1-)  (intracellular)
   Genes: PAU_03090
   KEGG R02058

34. UDP-N-acetylmuramate:NADP+ oxidoreductase (MNXR55988_i), EC 1.1.1.158
   H(+) + UDP-N-acetyl-3-O-(1-carboxylatovinyl)-alpha-D-glucosamine + NADPH ⇌ NADP(+) + UDP-N-acetyl-alpha-D-muramate  (intracellular)
   Genes: PAU_04225 or MetaCyc_GJQ0_4375_MONOMER
   KEGG R03192

35. UDP-glucuronate 4-epimerase (MNXR5459_i), EC 5.1.3.6
   UDP-alpha-D-galacturonate ⇌ UDP-alpha-D-glucuronate(3-)  (intracellular)
   Genes: PAU_02027
   KEGG R01385

36. UTP:alpha-D-galactose-1-phosphate uridylyltransferase (MNXR55540_i), EC 2.7.7.10
   H(+) + diphosphate(3-) + UDP-alpha-D-galactose ⇌ H(+) + UTP (3-) + alpha-D-galactose 1-phosphate(2-)  (intracellular)
   Genes: PAU_00540
   KEGG R00502

37. ATP:D-galactose 1-phosphotransferase (MNXR32659_i), EC 2.7.1.6
   H(+) + alpha-D-galactose 1-phosphate(2-) + ADP ⇌ ATP + D-galactopyranose  (intracellular)
   Genes: PAU_00541
   KEGG R01092

38. UDP-N-acetyl-D-glucosamine 2-epimerase (MNXR55977_i), EC 3.2.1.-, 3.2.1.183, 5.1.3.14
   H2O + UDP-N-acetyl-alpha-D-glucosamine(2-) ⇌ H(+) + UDP + N-acetyl-alpha-D-mannosamine  (intracellular)
   Genes: PAU_04140 or MetaCyc_GJQ0_4475_MONOMER or MetaCyc_GJQ0_4279_MONOMER
   KEGG R00414

39. R07660 (MNXR5267_i), EC 2.1.2.13
   H(+) + UDP-4-deoxy-4-formamido-beta-L-arabinose + (6S)-5,6,7,8-tetrahydrofolate ⇌ UDP-4-amino-4-deoxy-beta-L-arabinose + 10-formyltetrahydrofolate(2-)  (intracellular)
   Genes: PAU_01877 or MetaCyc_GJQ0_1946_MONOMER
   KEGG R07660

40. UDP-4-deoxy-4-formamido-L-arabinose:undecaprenyl-phosphate 4-deoxy-4-formamido-L-arabinosyltransferase (MNXR57352_i), EC 2.4.2.-, 2.7.8.30, 2.7.8.-
   UDP-4-deoxy-4-formamido-beta-L-arabinose + ditrans,octacis-undecaprenyl phosphate ⇌ 4-deoxy-4-formamido-alpha-L-arabinopyranosyl di-trans,octa-cis-undecaprenyl phosphate + UDP  (intracellular)
   Genes: PAU_01876
   KEGG R07661

41. UDP-N-acetyl-D-glucosamine 2-epimerase (MNXR55976_i), EC 5.1.3.14
   UDP-N-acetyl-alpha-D-glucosamine(2-) ⇌ UDP-N-acetyl-alpha-D-mannosamine  (intracellular)
   Genes: PAU_04140 or MetaCyc_GJQ0_4475_MONOMER or MetaCyc_GJQ0_4279_MONOMER
   KEGG R00420

42. UDP-N-acetyl-D-glucosamine 4-epimerase (MNXR55978_i), EC 5.1.3.2, 5.1.3.7
   UDP-N-acetyl-alpha-D-glucosamine(2-) ⇌ UDP-N-acetyl-alpha-D-galactosamine  (intracellular)
   Genes: PAU_04338
   KEGG R00418

43. Phosphoenolpyruvate:UDP-N-acetyl-D-glucosamine 1-carboxyvinyl-transferase (MNXR55980_i), EC 2.5.1.7
   UDP-N-acetyl-alpha-D-glucosamine(2-) + phosphoenolpyruvate ⇌ UDP-N-acetyl-3-O-(1-carboxylatovinyl)-alpha-D-glucosamine + phosphate  (intracellular)
   Genes: PAU_03665 or MetaCyc_GJQ0_656_MONOMER or MetaCyc_GJQ0_3787_MONOMER
   KEGG R00660

44. N-acetylmuramate 6-phosphate hydro-lyase (N-acetyl-D-glucosamine 6-phosphate forming) (MNXR393_i), EC 4.2.1.126
   (R)-lactate + N-acetyl-D-glucosamine 6-phosphate ⇌ N-acetyl-beta-muramate 6-phosphate + H2O  (intracellular)
   Genes: PAU_00315 or MetaCyc_GJQ0_325_MONOMER
   KEGG R08555

45. 2,3-diacetamido-2,3-dideoxy-alpha-D-glucuronate 2-epimerase (MNXR18951_i), EC 5.1.3.23
   UDP-2,3-diacetamido-2,3-dideoxy-alpha-D-glucuronate ⇌ UDP-2,3-diacetamido-2,3-dideoxy-alpha-D-mannuronate  (intracellular)
   Genes: PAU_04319
   KEGG R09600

46. GTP:alpha-D-mannose-1-phosphate guanylyltransferase (MNXR3412_i), EC 2.7.7.13
   H(+) + GTP + alpha-D-mannose 1-phosphate(2-) ⇌ diphosphate(3-) + GDP-alpha-D-mannose  (intracellular)
   KEGG R00885

Genes: PAU_01402, PAU_03932, MetaCyc_GJQ0_4058_MONOMER, PAU_02994, MetaCyc_GJQ0_3088_MONOMER, PAU_01412, PAU_02025, MetaCyc_GJQ0_2098_MONOMER, PAU_02026, MetaCyc_GJQ0_2099_MONOMER, MetaCyc_GJQ0_4467_MONOMER, PAU_01835, PAU_01836, PAU_01837, PAU_01258, PAU_02157, MetaCyc_GJQ0_2230_MONOMER, PAU_04343, MetaCyc_GJQ0_4499_MONOMER, PAU_00540, MetaCyc_GJQ0_557_MONOMER, PAU_00541, PAU_00033, PAU_01729, PAU_03089, MetaCyc_GJQ0_33_MONOMER, PAU_02027, PAU_00034, MetaCyc_GJQ0_34_MONOMER, PAU_04140, MetaCyc_GJQ0_4475_MONOMER, MetaCyc_GJQ0_4279_MONOMER, MetaCyc_GJQ0_3184_MONOMER, PAU_03090, MetaCyc_GJQ0_3185_MONOMER, PAU_04033, MetaCyc_GJQ0_4164_MONOMER, PAU_01875, MetaCyc_GJQ0_1944_MONOMER, PAU_01877, MetaCyc_GJQ0_1946_MONOMER, PAU_01876, PAU_04139, PAU_04338, PAU_03665, MetaCyc_GJQ0_656_MONOMER, MetaCyc_GJQ0_3787_MONOMER, PAU_04225, MetaCyc_GJQ0_4375_MONOMER, PAU_00314, PAU_00315, MetaCyc_GJQ0_325_MONOMER, PAU_04311, PAU_01716, PAU_03084, MetaCyc_GJQ0_1783_MONOMER, PAU_03088, PAU_04337, PAU_04312, PAU_04314, PAU_04313, PAU_04319